Cyanoamino acid metabolism - Leishmania braziliensis
KEGG pathway lbz00460
Organism: Leishmania braziliensis (Eukaryotes > Protists > Euglenozoa > Kinetoplasts)
The steps and any description are KEGG's general ones. This genome's genes are matched to them by orthology.
Class: Metabolism > Metabolism of other amino acids

[Reactions]
- L-Aspartate => L-Asparagine. ATP + L-Aspartate + Ammonia <=> AMP + Diphosphate + L-Asparagine (R00483, EC 6.3.1.1). Catalysed by aspartate--ammonia ligase: LBRM_26_0840.
- L-Asparagine => L-Aspartate. L-Asparagine + H2O <=> L-Aspartate + Ammonia (R00485, EC 3.5.1.1). Catalysed by L-asparaginase: LBRM_15_0410, LBRM_35_4670.
- Glycine <=> L-Serine. 5,10-Methylenetetrahydrofolate + Glycine + H2O <=> Tetrahydrofolate + L-Serine (R00945, EC 2.1.2.1). Catalysed by glycine hydroxymethyltransferase: SHMT-S (LBRM_14_1490), SHMT-L (LBRM_28_2560).

[Compounds on the reference map, across all species]
Ammonia; Glycine; L-Aspartate; L-Serine; L-Phenylalanine; L-Tyrosine; L-Cysteine; L-Asparagine; L-Valine; Glutamate; L-Isoleucine; Formamide; Mandelonitrile; Prunasin; Hydrogen cyanide; Alanine; Linamarin; 3-Cyano-L-alanine; Acetone cyanohydrin; N-Hydroxy-L-tyrosine; (E)-2-Methylpropanal oxime; (S)-4-Hydroxymandelonitrile; (E)-4-Hydroxyphenylacetaldoxime; Dhurrin; 3-Aminopropiononitrile; gamma-Glutamyl-beta-cyanoalanine; alpha-Aminopropiononitrile; gamma-Amino-gamma-cyanobutanoate; gamma-Glutamyl-beta-aminopropiononitrile; Amygdalin; Lotaustralin; N,N-Dihydroxy-L-tyrosine; Phenylacetonitrile; (Z)-Phenylacetaldehyde oxime; (2R)-2-Hydroxy-2-methylbutanenitrile; (E)-2-Methylbutanal oxime; N-Hydroxy-L-phenylalanine; (E)-Phenylacetaldoxime; N,N-Dihydroxy-L-phenylalanine; N-Hydroxy-L-isoleucine; N,N-Dihydroxy-L-isoleucine; (Z)-2-Methylbutanal oxime; N-Hydroxy-L-valine; N,N-Dihydroxy-L-valine; (Z)-2-Methylpropanal oxime

[Related pathways]
- Alanine, aspartate and glutamate metabolism; Glycine, serine and threonine metabolism; Cysteine and methionine metabolism; Valine, leucine and isoleucine biosynthesis; Tyrosine metabolism; Phenylalanine metabolism; beta-Alanine metabolism; Selenocompound metabolism; Glutathione metabolism; Nitrogen metabolism
